One subsystem of 16bestgem Fragilariopsis cylindrus, a genome-scale metabolic model of Fragilariopsis cylindrus: 3 reactions and 15 genes.

reaction | equation | compartment | EC | gene rule | PMID
Q-cycle | a plastoquinol [cytosol] + 2 an oxidized plastocyanin [cytosol] + 2 H+ [extracellular] => a plastoquinone [cytosol] + 2 a reduced plastocyanin [cytosol] + 4 H+ [cytosol] | several | - | (FRACYDRAFT_268792) or (FRACYDRAFT_216240) or (FRACYDRAFT_271239) | -
succinate dehydrogenase cytochrome b subunit | succinate [extracellular] + a plastoquinone [cytosol] => fumarate [extracellular] + a plastoquinol [cytosol] | several | - | (FRACYDRAFT_227880 and FRACYDRAFT_287448) or (FRACYDRAFT_173934) or (FRACYDRAFT_237199) or (FRACYDRAFT_271472) or (FRACYDRAFT_196661) | -
RXN1YI0-22 | 4 a reduced plastocyanin [cytosol] + dioxygen [extracellular] + 8 H+ [extracellular] => 4 H+ [cytosol] + 4 an oxidized plastocyanin [cytosol] + 2 H2O [extracellular] | several | - | (FRACYDRAFT_206871 and FRACYDRAFT_265576) or (FRACYDRAFT_267145) or (FRACYDRAFT_267684) or (FRACYDRAFT_269002) or (FRACYDRAFT_145658) | -

Subsystem: succinate to cytochrome c oxidase via plastocyanin